A KEGG organism pathway
Organism: Paenibacillus pabuli (Prokaryotes > Bacteria > Bacilli > Paenibacillus)
Derived from the reference map by orthology, which does not show that the pathway is active here.

## Genes
* KET34_11605: 3'-5' exoribonuclease [K02342; EC 2.7.7.7]
* KET34_14090: 3'-5' exonuclease [K02342; EC 2.7.7.7]
* KET34_12820: PolC-type DNA polymerase III [K03763; EC 2.7.7.7]
* dnaX (KET34_00630): DNA polymerase III subunit gamma/tau [K02343; EC 2.7.7.7]
* holB (KET34_00110): DNA polymerase III subunit delta' [K02341; EC 2.7.7.7]
* holA (KET34_24635): DNA polymerase III subunit delta [K02340; EC 2.7.7.7]
* dnaN (KET34_00010): DNA polymerase III subunit beta [K02338; EC 2.7.7.7]
* dnaB (KET34_34080): replicative DNA helicase [K02314; EC 5.6.2.3]
* dnaB (KET34_09990): replicative DNA helicase [K02314; EC 5.6.2.3]
* KET34_10960: hypothetical protein [K02314; EC 5.6.2.3]
* dnaG (KET34_24405): DNA primase [K02316; EC 2.7.7.101]
* ssb (KET34_34195): single-stranded DNA-binding protein [K03111]
* KET34_25115: ribonuclease H family protein [K03469; EC 3.1.26.4]
* KET34_12510: ribonuclease HII [K03470; EC 3.1.26.4]
* polA (KET34_10570): DNA polymerase I [K02335; EC 2.7.7.7]
* ligA (KET34_30880): NAD-dependent DNA ligase LigA [K01972; EC 6.5.1.2]

The pathway described above: DNA replication - Paenibacillus pabuli
KEGG pathway ppab03030
Class: Genetic Information Processing > Replication and repair
